L-lysine degradation via saccharopine pathway in Psychroflexus halocasei

Class: Amino-acid degradation. Proteins placed by automatic annotation (unreviewed entries).

Sub-pathway: glutaryl-CoA from L-lysine
Step 6 of 6: dihydrolipoyllysine-residue succinyltransferase (EC 2.3.1.61). Genes: SAMN05421540_109100 (A0A1H4D4P6)
  N(6)-[(R)-dihydrolipoyl]-L-lysyl-[protein] + succinyl-CoA = N(6)-[(R)-S(8)-succinyldihydrolipoyl]-L-lysyl-[protein] + CoA [RHEA:15213]
